Organism: Bacteroides graminisolvens DSM 19988 = JCM 15093. Proteins placed by automatic annotation (unreviewed entries).

Other members. Genes: JCM15093_453 (A0A069CXN7), JCM15093_451 (A0A069CZ70)

Pathway: Fe-Mo cofactor biosynthesis (cofactor biosynthesis) in Bacteroides graminisolvens DSM 19988 = JCM 15093.
